UDP-α-D-glucuronate biosynthesis (from UDP-glucose)

Organism: Saccharum spontaneum
Source: WildsugarcaneCyc enzyme list, placed on PMN pathways by enzyme name (computationally predicted pathway/genome database)

Reaction steps:
1. UDP-α-D-glucose + H2O + 2 NAD+ => UDP-α-D-glucuronate + 2 NADH + 3 H+ (EC 1.1.1.22; UGD-RXN)
   enzyme: UDP-glucose 6-dehydrogenase, encoded by SSPON.01G0023150-1A, SSPON.01G0006050-3D, SSPON.01G0023150-3D, SSPON.01G0049620-2D, SSPON.01G0006050-2B, SSPON.01G0023150-2B, SSPON.01G0049620-1B, SSPON.01G0049620-1P, SSPON.01G0006050-1A, SSPON.01G0006100-1A

Genes (10): SSPON.01G0023150-1A, SSPON.01G0006050-3D, SSPON.01G0023150-3D, SSPON.01G0049620-2D, SSPON.01G0006050-2B, SSPON.01G0023150-2B, SSPON.01G0049620-1B, SSPON.01G0049620-1P, SSPON.01G0006050-1A, SSPON.01G0006100-1A

Identifier: PWY-7346
Synonyms: UDP-α-D-glucuronate biosynthesis; UDP-glucuronic acid biosynthesis (from UDP-glucose); UDP-GlcA biosynthesis
Pathway class: UDP-sugar Biosynthesis
Part of: UDP-α-D-xylose biosynthesis
Linked pathways: UDP-α-D-glucose -> UDP-α-D-glucose biosynthesis I
Evidence in the reference record: experimental

Summary (from the reference record of this pathway):
General Background UDP-α-D-glucuronate is a common compound found in all kingdoms of life. In some Gram-negative bacteria it is a precursor for synthesis of the O-antigen, a component of the outer membrane lipopolysaccharides (see superpathway of UDP-glucose-derived O-antigen building blocks biosynthesis), or of cell wall components such as colanic acid (see colanic acid building blocks biosynthesis). In some Gram-positive bacteria it is involved in the synthesis of the capsular polysaccharide [PMID 7929009]. In plants a large amount of the cell-wall biomass is derived from UDP-α-D-glucuronate through the complex interconversion of nucleotide sugars (for review see [PMID 15134748]). UDP-α-D-glucuronate is converted to a number of other sugars including UDP-α-D-galacturonate, UDP-α-D-xylose and UDP-β-L-arabinopyranose (see UDP-sugars interconversion), which form diverse plant cell wall hemicellulose polymers. In animals UDP-α-D-glucuronate is an intermediate in the synthesis of L-ascorbate by certain organsisms (see L-ascorbate biosynthesis IV and L-ascorbate biosynthesis V). The other anomeric form, β-D-glucuronate, is found in glycosaminoglycan side chains of proteoglycan core proteins and polymers, such as hyaluronan and chondroitin sulfate. It is also the substrate for liver glucuronosyltransferases that glucuronidate xenobiotics and some endogenous compounds in an important pathway for the metabolism of toxins and drugs. The resulting glucuronides are rapidly excreted through the biliary tract or kidneys (in [PMID 9737970]). About This Pathway The most common route for formation of UDP-α-D-glucuronate is by the hydroxylation of UDP-α-D-glucose, catalyzed by EC 1.1.1.22, UDP-glucose 6-dehydrogenase. A second route has been observed in plants, starting with the polyol myo-inositol (see UDP-α-D-glucuronate biosynthesis (from myo-inositol)).
